# Protein translocation > endoplasmic reticulum > GET post-translational insertion system > GET4-GET5 scaffold subcomplex > component SGT2

Organism: Vanilla planifolia
Source: MapMan bin assignment (PLAZA 5.0)

Genes assigned to this bin (1):
- HPP92_011946

Identifier: 23.3.2.3.2
Parent bin: Protein translocation > endoplasmic reticulum > GET post-translational insertion system > GET4-GET5 scaffold subcomplex
